Lipoate biosynthesis in Wigglesworthia glossinidia endosymbiont of Glossina morsitans

Genome GCF_000247565.1 (Gammaproteobacteria); 2 of 3 orthologous groups present.

- LipA, Lipoate synthase (COG0320; EC 2.8.1.8): WIGMOR_RS03050 (WP_014354359.1, 310 aa)
- LipB, Lipoate-protein ligase B (COG0321; EC 2.3.1.181): WIGMOR_RS03055 (WP_014354360.1, 216 aa)
Not found in this genome: LplA (COG0095)
